A KEGG organism pathway
Organism: Agreia sp. COWG (Prokaryotes > Bacteria > Actinomycetota > Agreia)
Derived from the reference map by orthology, which does not show that the pathway is active here.

Reactions:
Succinate + Quinone => Fumarate + Hydroquinone. Quinone + Succinate <=> Hydroquinone + Fumarate (R02164, EC 1.3.5.1). Catalysed by succinate dehydrogenase flavoprotein subunit: sdhA (AGREI_0775); succinate dehydrogenase iron-sulfur subunit: sdhB (AGREI_0774); succinate dehydrogenase cytochrome b subunit: sdhC (AGREI_0777); succinate dehydrogenase membrane anchor subunit: AGREI_0776.

Other genes on the map:
AGREI_2110: NADH dehydrogenase [K03885; EC 1.6.5.9]
qcrA (AGREI_1463): Cytochrome bc1 complex Rieske iron-sulfur subunit [K03890; EC 7.1.1.8]
qcrB (AGREI_1462): Cytochrome bc1 complex cytochrome b subunit [K03891; EC 7.1.1.8]
qcrC (AGREI_1464): Cytochrome bc1 complex cytochrome c subunit [K03889; EC 7.1.1.8]
ctaB (AGREI_1525): Protoheme IX farnesyltransferase [K02257; EC 2.5.1.141]
AGREI_1460: Cytochrome c oxidase polypeptide 4 [K27109; EC 7.1.1.9]
ctaE (AGREI_1465): putative cytochrome c oxidase subunit 3 [K02276; EC 7.1.1.9]
ctaD (AGREI_1459): putative cytochrome c oxidase subunit 1-alpha [K02274; EC 7.1.1.9]
ctaC (AGREI_1458): putative cytochrome c oxidase subunit 2 [K02275; EC 7.1.1.9]
AGREI_1524: Cytochrome oxidase assembly protein [K02259; EC 1.17.99.9]
cydA (AGREI_1272): cytochrome bb' ubiquinol oxidase (subunit I) [K00425; EC 7.1.1.7]
cydB (AGREI_1273): cytochrome bb' ubiquinol oxidase (subunit II) [K00426; EC 7.1.1.7]
atpA (AGREI_1851): ATP synthase (subunit alpha, component F1) [K02111; EC 7.1.2.2, 7.2.2.1]
atpD (AGREI_1849): ATP synthase (subunit beta, component F1) [K02112; EC 7.1.2.2, 7.2.2.1]
atpG (AGREI_1850): ATP synthase gamma chain [K02115]
atpH (AGREI_1852): ATP synthase subunit delta [K02113]
atpC (AGREI_1848): ATP synthase epsilon chain [K02114]
atpB (AGREI_1855): ATP synthase subunit a [K02108]
atpF (AGREI_1853): ATP synthase subunit b [K02109]
atpE (AGREI_1854): F0 sector of membrane-bound ATP synthase, subunit c [K02110]
ppa (AGREI_2643): Inorganic pyrophosphatase [K01507; EC 3.6.1.1]
ppa (AGREI_P0079): Inorganic pyrophosphatase [K01507; EC 3.6.1.1]
ppk (AGREI_2322): Polyphosphate kinase [K00937; EC 2.7.4.1]
pkk2A (AGREI_0218): putative polyphosphate kinase PKK2A [K22468; EC 2.7.4.34]
AGREI_1203: Polyphosphate:GDP phosphotransferase [K22468; EC 2.7.4.34]

Compounds on the reference map, across all species:
H2O; ATP; NAD+; NADH; Oxygen; ADP; Orthophosphate; Diphosphate; Succinate; H+; Fumarate; Triphosphate

This pathway is Oxidative phosphorylation - Agreia sp. COWG.
KEGG pathway agx00190
Class: Metabolism > Energy metabolism

Modules complete in this genome:
Succinate dehydrogenase, prokaryotes (M00149)
Cytochrome bc1 complex respiratory unit (M00151)
Cytochrome c oxidase, prokaryotes (M00155)
F-type ATPase, prokaryotes and chloroplasts (M00157)
